A KEGG organism pathway
Organism: Novosphingobium humi (Prokaryotes > Bacteria > Alphaproteobacteria > Novosphingobium)
The steps and any description are KEGG's general ones. This genome's genes are matched to them by orthology.
Only part of this genome's gene assignments is listed here.

## Reactions
Perillyl aldehyde => Perillic acid. Perillyl aldehyde + H2O + NAD+ <=> Perillic acid + NADH + H+ (R06366, EC 1.2.1.3). Catalysed by aldehyde dehydrogenase (NAD+): PQ457_02280, PQ457_04840, PQ457_06255, PQ457_09360, PQ457_13870, PQ457_17145, PQ457_17905.

Name of this pathway: Limonene and pinene degradation - Novosphingobium humi
KEGG pathway nhum00903
Class: Metabolism > Metabolism of terpenoids and polyketides
